Organism: Mycobacterium innocens. Proteins placed by automatic annotation (unreviewed entries).

Member: molybdopterin molybdotransferase (EC 2.10.1.1). Genes: moaE2_3 (LAUMK13_00479, A0A498PRU3), moeA1 (LAUMK13_04272, A0A498QBJ8)
  adenylyl-molybdopterin + molybdate = Mo-molybdopterin + AMP + H(+) [RHEA:35047]
Member: GTP 3',8-cyclase (EC 4.1.99.22). Genes: moaA2_1 (LAUMK13_04412, A0A498QEG4)
  GTP + AH2 + S-adenosyl-L-methionine = (8S)-3',8-cyclo-7,8-dihydroguanosine 5'-triphosphate + 5'-deoxyadenosine + L-methionine + A + H(+) [RHEA:49576]
Member: cyclic pyranopterin monophosphate synthase (EC 4.6.1.17). Genes: moaC2 (LAUMK13_04417, A0A498QHY2)
  (8S)-3',8-cyclo-7,8-dihydroguanosine 5'-triphosphate = cyclic pyranopterin phosphate + diphosphate [RHEA:49580]

Pathway: molybdopterin biosynthesis (cofactor biosynthesis) in Mycobacterium innocens.
